Organism: Streptococcus thermophilus JIM 8232, genome GCF_000253395.1 (Bacilli); 4 of 7 orthologous groups of one pathway present.

- NrdD, Anaerobic ribonucleoside-triphosphate reductase (COG1328; EC 1.1.98.6): STH8232_RS06555 (WP_014608455.1, 112 aa), STH8232_RS09760 (WP_014622053.1, 734 aa)
- Dut, dUTP pyrophosphatase (dUTPase) (COG0756; EC 3.6.1.23): STH8232_RS09040 (WP_002947069.1, 148 aa)
- ThyA, Thymidylate synthase (COG0207; EC 2.1.1.45): STH8232_RS03345 (WP_014621335.1, 286 aa)
- Tmk, Thymidylate kinase (COG0125; EC 2.7.4.9): STH8232_RS02660 (WP_002946312.1, 209 aa)
Not found in this genome: Dcd (COG0717), Dut2 (COG4508), ThyX (COG1351)

Pathway or system: Thymidylate biosynthesis.
